FMN biosynthesis in Trichomalopsis sarcophagae

Class: Cofactor biosynthesis. Proteins placed by automatic annotation (unreviewed entries).

Sub-pathway: FMN from riboflavin (ATP route)
Step 1 of 1: riboflavin kinase (EC 2.7.1.26). Genes: TSAR_014195 (A0A232FKN2)
  riboflavin + ATP = FMN + ADP + H(+) [RHEA:14357]
